MapMan bin: Photosynthesis > photophosphorylation > chlororespiration > NADH dehydrogenase-like (NDH) complex > assembly and maintenance > assembly factor (CRR9)
Species: Lupinus albus
Database: MapMan bin assignment (PLAZA 5.0)
Identifier: 1.1.8.1.6.10
Parent bin: Photosynthesis > photophosphorylation > chlororespiration > NADH dehydrogenase-like (NDH) complex > assembly and maintenance

Genes assigned to this bin (1):
- Lalb_Chr15g0090121
